Siroheme biosynthesis in Allostigmatella aurantiaca DW4/3-1

Class: Porphyrin-containing compound metabolism. Proteins placed by automatic annotation (unreviewed entries).

Sub-pathway: sirohydrochlorin from precorrin-2
Step 1 of 1: precorrin-2 dehydrogenase (EC 1.3.1.76). Genes: STAUR_2929 (E3FQM8)
  precorrin-2 + NAD(+) = sirohydrochlorin + NADH + 2 H(+) [RHEA:15613]

Not placed at a step:
Other members. Genes: cobA (STAUR_2928, Q08RF3)
